Ectoine biosynthesis in Agromyces bracchium

Class: Amine and polyamine biosynthesis. Proteins placed by automatic annotation (unreviewed entries).

Sub-pathway: L-ectoine from L-aspartate 4-semialdehyde
Step 1 of 3: diaminobutyrate--2-oxoglutarate transaminase (EC 2.6.1.76). Genes: ectB (GJ743_03595, A0A6I3M7W9)
  L-2,4-diaminobutanoate + 2-oxoglutarate = L-aspartate 4-semialdehyde + L-glutamate [RHEA:11160]
